UDP-N-acetyl-alpha-D-glucosamine biosynthesis in Aurantimicrobium photophilum

Class: Nucleotide-sugar biosynthesis. Proteins placed by automatic annotation (unreviewed entries).

Sub-pathway: UDP-N-acetyl-alpha-D-glucosamine from N-acetyl-alpha-D-glucosamine 1-phosphate
Step 1 of 1: UDP-N-acetylglucosamine diphosphorylase (EC 2.7.7.23); glucosamine-1-phosphate N-acetyltransferase (EC 2.3.1.157). Genes: glmU (AURMO_01351, A0A2Z3S7K5)
  N-acetyl-alpha-D-glucosamine 1-phosphate + UTP + H(+) = UDP-N-acetyl-alpha-D-glucosamine + diphosphate [RHEA:13509]
  alpha-D-glucosamine 1-phosphate + acetyl-CoA = N-acetyl-alpha-D-glucosamine 1-phosphate + CoA + H(+) [RHEA:13725]
